MapMan bin: Cell wall organisation > cutin and suberin > alkyl-hydrocinnamate biosynthesis
Species: Actinidia chinensis
Database: MapMan bin assignment (PLAZA 5.0)
Identifier: 21.9.2
Parent bin: Cell wall organisation > cutin and suberin
Child terms with annotated genes: Cell wall organisation > cutin and suberin > alkyl-hydrocinnamate biosynthesis > feruroyl-coenzyme A transferase (2)

Cell wall organisation > cutin and suberin > alkyl-hydrocinnamate biosynthesis > feruroyl-coenzyme A transferase (2):
Actinidia25064, Actinidia07871
